Organism: Emergencia timonensis. Proteins placed by automatic annotation (unreviewed entries).

Sub-pathway: CO(2) and NH(3) from carbamoyl phosphate
Step 1 of 1: carbamate kinase (EC 2.7.2.2). Genes: arcC (DW099_15570, A0A415DX34)
  hydrogencarbonate + NH4(+) + ATP = carbamoyl phosphate + ADP + H2O + H(+) [RHEA:10152]

Pathway: carbamoyl phosphate degradation (metabolic intermediate metabolism) in Emergencia timonensis.
